# Protein modification > phosphorylation > TKL protein kinase superfamily > URK kinase families > protein kinase (URK-3)

Organism: Brachypodium distachyon
Source: MapMan bin assignment (PLAZA 5.0)

Genes assigned to this bin (1):
- LOC100838864 (probably inactive receptor-like protein kinase At2g46850)

Identifier: 18.4.1.29.3
Parent bin: Protein modification > phosphorylation > TKL protein kinase superfamily > URK kinase families
